Lipid A biosynthesis in Tatumella citrea DSM 13699

Genome GCF_002163585.1 (Gammaproteobacteria); 9 of 9 orthologous groups present.

- LpxA, Acyl-[acyl carrier protein]--UDP-N-acetylglucosamine O-acyltransferase (COG1043; EC 2.3.1.129): A7K98_RS15990 (WP_087489449.1, 262 aa)
  a (3R)-hydroxyacyl-[ACP] + UDP-N-acetyl-alpha-D-glucosamine = a UDP-3-O-[(3R)-3-hydroxyacyl]-N-acetyl-alpha-D-glucosamine + holo-[ACP]
- LpxC, UDP-3-O-acyl-N-acetylglucosamine deacetylase (COG0774; EC 3.5.1.108): A7K98_RS16305 (WP_087489506.1, 305 aa)
  a UDP-3-O-[(3R)-3-hydroxyacyl]-N-acetyl-alpha-D-glucosamine + H2O = a UDP-3-O-[(3R)-3-hydroxyacyl]-alpha-D-glucosamine + acetate
- LpxD, UDP-3-O-[3-hydroxymyristoyl] glucosamine N-acyltransferase (COG1044; EC 2.3.1.191): A7K98_RS16000 (WP_087489450.1, 341 aa)
  a UDP-3-O-[(3R)-3-hydroxyacyl]-alpha-D-glucosamine + a (3R)-hydroxyacyl-[ACP] = a UDP-2-N,3-O-bis[(3R)-3-hydroxyacyl]-alpha-D-glucosamine + holo-[ACP] + H(+)
- LpxB, Lipid A disaccharide synthetase (COG0763; EC 2.4.1.182): A7K98_RS15985 (WP_087489448.1, 381 aa)
  a lipid X + a UDP-2-N,3-O-bis[(3R)-3-hydroxyacyl]-alpha-D-glucosamine = a lipid A disaccharide + UDP + H(+)
- LpxK, Tetraacyldisaccharide-1-P 4'-kinase (Lipid A 4'-kinase) (COG1663; EC 2.7.1.130): A7K98_RS06915 (WP_087487885.1, 326 aa)
  a lipid A disaccharide + ATP = a lipid IVA + ADP + H(+)
- KdsA, 3-deoxy-D-manno-octulosonic acid (KDO) 8-phosphate synthase (COG2877; EC 2.5.1.55): A7K98_RS08445 (WP_087488150.1, 284 aa)
  D-arabinose 5-phosphate + phosphoenolpyruvate + H2O = 3-deoxy-alpha-D-manno-2-octulosonate-8-phosphate + phosphate
- KdsB, CMP-2-keto-3-deoxyoctulosonic acid synthetase (COG1212; EC 2.7.7.38): A7K98_RS06925 (WP_087487887.1, 250 aa)
  3-deoxy-alpha-D-manno-oct-2-ulosonate + CTP = CMP-3-deoxy-beta-D-manno-octulosonate + diphosphate
- KdtA, 3-deoxy-D-manno-octulosonic-acid transferase (COG1519; EC 2.4.99.12;EC 2.4.99.13): A7K98_RS20255 (WP_198361202.1, 424 aa)
  a lipid IVA + CMP-3-deoxy-beta-D-manno-octulosonate = an alpha-Kdo-(2->6)-lipid IVA + CMP + H(+); an alpha-Kdo-(2->6)-lipid IVA + CMP-3-deoxy-beta-D-manno-octulosonate = an alpha-Kdo-(2->4)-alpha-Kdo-(2->6)-lipid IVA + CMP + H(+)
- LpxP, Palmitoleoyl-ACP: Kdo2-lipid-IV acyltransferase (COG1560; EC 2.3.1.242): A7K98_RS02300 (WP_087487105.1, 306 aa), A7K98_RS07455 (WP_087487975.1, 307 aa), A7K98_RS10815 (WP_087488564.1, 320 aa)
  (9Z)-hexadecenoyl-[ACP] + alpha-Kdo-(2->4)-alpha-Kdo-(2->6)-lipid IVA (E. coli) = (9Z)-hexadecenoyl-(Kdo)2-lipid IVA (E. coli) + holo-[ACP]
